TCA cycle in Milkweed yellows phytoplasma str MW1
Subsystem of EMBL GEMs Milkweed yellows phytoplasma str MW1, a genome-scale metabolic model of Milkweed yellows phytoplasma str MW1. It holds 3 reactions and 1 gene.
The model file names no subsystems; reactions are grouped by the subsystem or pathway that their identifiers have in BiGG, VMH, KEGG or MetaCyc, so a group may be only a fragment of its pathway.

1. Pyruvate carboxylase (PC), EC 6.4.1.1
   ATP + Bicarbonate + Pyruvate -> ADP + H+ + Oxaloacetate + Phosphate  (cytosol)

2. Pyruvate dehydrogenase (dihydrolipoamide dehydrogenase) reversible (PDHcr), EC 1.8.1.4
   Nicotinamide adenine dinucleotide + Dihydrolipoamide -> H+ + Nicotinamide adenine dinucleotide - reduced + Lipoamide  (cytosol)
   Genes: WP_017192340.1

3. Oxoglutarate dehydrogenase (lipoamide) (AKGDa), EC 1.2.4.2
   2-Oxoglutarate + H+ + Lipoamide <-> CO2 + S Succinyldihydrolipoamide  (cytosol)